Organism: Neisseria macacae ATCC 33926
Category: Metabolite Pathway / Metabolic
Propagated by homology from SMP0000912

Reactions among these elements
1. β-D-Glucose 6-phosphate + NADP <=> 6-Phosphonoglucono-D-lactone + NADPH + Hydrogen Ion; catalyst: Glucose-6-phosphate 1-dehydrogenase
2. D-sedoheptulose 7-phosphate + D-Glyceraldehyde 3-phosphate <=> D-Erythrose 4-phosphate + β-D-Fructose 6-phosphate; catalyst: transaldolase
3. D-Ribulose 5-phosphate => Xylulose 5-phosphate; catalyst: Ribulose-phosphate 3-epimerase, ribulose-phosphate 3-epimerase

Compounds and other labels in the diagram
6-Phosphogluconic acid; 6-Phosphonoglucono-D-lactone; Chorismate; D-Erythrose 4-phosphate; D-Glyceraldehyde 3-phosphate; D-Ribose 5-phosphate; D-Ribulose 5-phosphate; D-Sedoheptulose 7-phosphate; NADP; NADPH; Xylulose 5-phosphate; β-D-Fructose 6-phosphate; β-D-Glucose 6-phosphate

Pathway: Pentose Phosphate Pathway (SMP0509242)